Pathway: Proteasome - Amycolatopsis nalaikhensis
KEGG pathway anw03050
Organism: Amycolatopsis nalaikhensis (Prokaryotes > Bacteria > Actinomycetota > Amycolatopsis)
Genes are placed on KEGG's reference pathway by orthology. The organism may not use every step.
Only part of this genome's gene assignments is listed here.
Class: Genetic Information Processing > Folding, sorting and degradation

The proteasome is a protein-destroying apparatus involved in many essential cellular functions, such as regulation of cell cycle, cell differentiation, signal transduction pathways, antigen processing for appropriate immune responses, stress signaling, inflammatory responses, and apoptosis. It is capable of degrading a variety of cellular proteins in a rapid and timely fashion and most substrate proteins are modified by ubiquitin before their degradation by the proteasome. The proteasome is a large protein complex consisting of a proteolytic core called the 20S particle and ancillary factors that regulate its activity in various ways. The most common form is the 26S proteasome containing one 20S core particle and two 19S regulatory particles that enable the proteasome to degrade ubiquitinated proteins by an ATP-dependent mechanism. Another form is the immunoproteasome containing two 11S regulatory particles, PA28 alpha and PA28 beta, which are induced by interferon gamma under the conditions of intensified immune response. Other regulatory particles include PA28 gamma and PA200. Although PA28 gamma also belongs to a family of activators of the 20S proteasome, it is localized within the nucleus and forms a homoheptamer. PA28 gamma has been implicated in the regulation of cell cycle progression and apoptosis. PA200 has been identified as a large nuclear protein that stimulates proteasomal hydrolysis of peptides.

## Genes
prcA (QP939_39470): proteasome alpha subunit [K03432; EC 3.4.25.1]
prcB (QP939_39465): proteasome beta subunit [K03433; EC 3.4.25.1]
arc (QP939_39410): proteasome-associated ATPase [K13527]
